A KEGG organism pathway
Organism: Perca fluviatilis (European perch) (Eukaryotes > Animals > Fishes > other Teleostei)
Genes are placed on KEGG's reference pathway by orthology. The organism may not use every step.
Only part of this genome's gene assignments is listed here.

[Interactions and regulation (reference wiring, genes placed by orthology)]
* Key: -> activation, -| inhibition, => induced expression, =| repressed expression, --- binding, -+- dissociation, ..> indirect effect, -/- lost interaction, ... state change.
* ptch1 -| smo
* grk6/grk4 -> smo (phosphorylation)
* prkacba group (prkacba, prkacbb, prkacaa, 120555862 [PKA]) -> smo (phosphorylation)
* csnk1a1 -> smo (phosphorylation)

[Genes]
* gsk3ba (120569650): glycogen synthase kinase 3 beta [K03083; EC 2.7.11.26]
* skp1 (120543863): S-phase kinase-associated protein 1 [K03094]
* 120552727: cullin 1 [K03347]
* fbxw11a (120566741): F-box and WD-40 domain protein 1/11 [K03362]
* rbx1 (120574240): E3 ubiquitin-protein ligase RBX1 [K03868; EC 2.3.2.32]
* cul3b (120551486): cullin 3 [K03869]
* 120568966: cullin 3 [K03869]
* 120555862: protein kinase A [K04345; EC 2.7.11.11]
* prkacba (120565721): protein kinase A [K04345; EC 2.7.11.11]
* prkacbb (120568853): protein kinase A [K04345; EC 2.7.11.11]
* prkacaa (120574528): protein kinase A [K04345; EC 2.7.11.11]
* bmp4 (120549860): bone morphogenetic protein 4 [K04662]
* ptch1 (120560646): patched 1 [K06225]
* smo (120553262): smoothened [K06226]
* sufu (120547895): suppressor of fused [K06229]
* grk6 (120544224): G protein-coupled receptor kinase [K08291; EC 2.7.11.16]
* grk4 (120564716): G protein-coupled receptor kinase [K08291; EC 2.7.11.16]
* csnk1a1 (120567271): casein kinase 1, alpha [K08957; EC 2.7.11.1]
* 120554185: homeobox protein engrailed-1-B-like isoform X1 [K09319]
* 120551531: speckle-type POZ protein [K10523]
* spopla (120570282): speckle-type POZ protein [K10523]

This pathway is Hedgehog signaling pathway - fly - Perca fluviatilis (European perch).
KEGG pathway pflt04341
Class: Environmental Information Processing > Signal transduction
